Pathway: Arginine biosynthesis - Streptococcus equi subsp. zooepidemicus H70
KEGG pathway seq00220
Organism: Streptococcus equi subsp. zooepidemicus H70 (Prokaryotes > Bacteria > Bacilli > Streptococcus)
The steps and any description are KEGG's general ones. This genome's genes are matched to them by orthology.
Class: Metabolism > Amino acid metabolism

Ornithine-ammonia cycle (module M00978, partly present):
Step 1: Ammonia => L-Glutamine. ATP + L-Glutamate + Ammonia <=> ADP + Orthophosphate + L-Glutamine (R00253, EC 6.3.1.2). Catalysed by glutamine synthetase: SZO_16830.
Step 2: L-Glutamine => Carbamoyl phosphate. 2 ATP + L-Glutamine + HCO3- + H2O <=> 2 ADP + Orthophosphate + L-Glutamate + Carbamoyl phosphate (R00575, EC 6.3.5.5). Catalysed by carbamoyl-phosphate synthase large subunit: SZO_08480; carbamoyl-phosphate synthase small subunit: SZO_08470.
Step 3: Carbamoyl phosphate => L-Citrulline. Carbamoyl phosphate + L-Ornithine <=> Orthophosphate + L-Citrulline (R01398, EC 2.1.3.3). Catalysed by ornithine carbamoyltransferase: SZO_14220.
Step 4: L-Citrulline => N-(L-Arginino)succinate. Reaction R01954. No gene is listed for this step.
Step 5: N-(L-Arginino)succinate => L-Arginine. Reaction R01086. No gene is listed for this step.
Step 6: L-Arginine => CO2 + Ammonia. Reaction R13308. No gene is listed for this step.

Further reactions:
Ammonia <=> Carbamoyl phosphate. ATP + Ammonia + HCO3- <=> ADP + Carbamoyl phosphate + H2O (R00150, EC 2.7.2.2). Catalysed by carbamate kinase: SZO_14190.
L-Glutamate <=> Ammonia. L-Glutamate + NADP+ + H2O <=> 2-Oxoglutarate + Ammonia + NADPH + H+ (R00248, EC 1.4.1.4). Catalysed by glutamate dehydrogenase (NADP+): SZO_08780.
L-Arginine <=> L-Citrulline. L-Arginine + H2O <=> L-Citrulline + Ammonia (R00552, EC 3.5.3.6). Catalysed by arginine deiminase: SZO_14240.
L-Glutamine => Ammonia. L-Glutamine + H2O <=> L-Glutamate + Ammonia (R00256, EC 6.3.5.5). Catalysed by carbamoyl-phosphate synthase large subunit: SZO_08480; carbamoyl-phosphate synthase small subunit: SZO_08470.
2-Oxoglutarate => L-Glutamate. L-Alanine + 2-Oxoglutarate <=> Pyruvate + L-Glutamate (R00258, EC 2.6.1.2). Catalysed by alanine-synthesizing transaminase: SZO_15930.

Compounds on the reference map, across all species:
CO2; Ammonia; L-Glutamate; 2-Oxoglutarate; L-Aspartate; L-Arginine; L-Glutamine; L-Ornithine; Urea; Fumarate; Carbamoyl phosphate; L-Citrulline; N-Acetylornithine; N-Acetyl-L-glutamate; Urea-1-carboxylate; N-Acetyl-L-glutamate 5-semialdehyde; N-(L-Arginino)succinate; N-Acetyl-L-glutamate 5-phosphate; N-Acetyl-L-citrulline; LysW-L-glutamate; LysW-L-glutamyl 5-phosphate; LysW-L-glutamate 5-semialdehyde; LysW-L-ornithine

Related pathways:
Citrate cycle (TCA cycle); Pyrimidine metabolism; Alanine, aspartate and glutamate metabolism; Arginine and proline metabolism; D-Amino acid metabolism; Nitrogen metabolism
